Gut microbiome atlas model msp_0240: D-Alanine metabolism
Organism: unclassified Oscillospiraceae (metagenomic species pangenome msp_0240)
3 reactions.
The model file names no subsystems; reactions are grouped by the subsystem or pathway that their identifiers have in BiGG, VMH, KEGG or MetaCyc, so a group may be only a fragment of its pathway.

- L-Alanine <=> D-Alanine in the cytosol. L-Alanine racemase (EC 5.1.1.1), no gene assigned.
- 2-Oxoglutarate + D-Alanine <=> Pyruvate + D-Glutamate in the cytosol. D-Alanine:2-oxoglutarate aminotransferase (EC 2.6.1.21), no gene assigned.
- ATP + 2 D-Alanine => ADP + Phosphate + H+ + Ala-Ala in the cytosol. D-AlanineD-Alanine ligase (ADP-forming) (EC 6.3.2.4), no gene assigned.